Pyruvate fermentation in Streptococcus canis

Class: Fermentation. Proteins placed by automatic annotation (unreviewed entries).

Sub-pathway: formate from pyruvate
Step 1 of 1: formate C-acetyltransferase (EC 2.3.1.54). Genes: pflB (FMV2238Y02_08530, A0A3P5XYK7)
  formate + acetyl-CoA = pyruvate + CoA [RHEA:11844]
